L-threonine biosynthesis in Microterricola viridarii

Class: Amino-acid biosynthesis. Proteins placed by automatic annotation (unreviewed entries).

Sub-pathway: L-threonine from L-aspartate
Step 1 of 5: aspartate kinase (EC 2.7.2.4). Genes: AWU67_11710 (A0A0X8E2S6), SAMN04489834_3301 (A0A1H1Z3L3)
  L-aspartate + ATP = 4-phospho-L-aspartate + ADP [RHEA:23776]
Step 2 of 5: aspartate-semialdehyde dehydrogenase (EC 1.2.1.11). Genes: asd (AWU67_11705, A0A109QYW4), asd (SAMN04489834_3300, A0A1H1Z345)
  L-aspartate 4-semialdehyde + phosphate + NADP(+) = 4-phospho-L-aspartate + NADPH + H(+) [RHEA:24284]
Step 3 of 5: homoserine dehydrogenase (EC 1.1.1.3). Genes: AWU67_02680 (A0A109QX97), SAMN04489834_1322 (A0A1H1RHB5)
  L-homoserine + NAD(+) = L-aspartate 4-semialdehyde + NADH + H(+) [RHEA:15757]
  L-homoserine + NADP(+) = L-aspartate 4-semialdehyde + NADPH + H(+) [RHEA:15761]
Step 4 of 5: homoserine kinase (EC 2.7.1.39). Genes: thrB (AWU67_02690, A0A0Y0PK41), thrB (SAMN04489834_1324, A0A1H1RHE7)
  L-homoserine + ATP = O-phospho-L-homoserine + ADP + H(+) [RHEA:13985]
Step 5 of 5: threonine synthase (EC 4.2.3.1). Genes: AWU67_02685 (A0A0Y0NA49), SAMN04489834_1323 (A0A1H1RHJ2)
  O-phospho-L-homoserine + H2O = L-threonine + phosphate [RHEA:10840]
